MapMan bin: Protein biosynthesis > organelle machinery > mitochondrial ribosome biogenesis > large ribosomal subunit proteome > component bL21m
Species: Marchantia polymorpha
Database: MapMan bin assignment (MapMan store resource 538)
Identifier: 17.6.1.2.19
Parent bin: Protein biosynthesis > organelle machinery > mitochondrial ribosome biogenesis > large ribosomal subunit proteome

Genes assigned to this bin (1):
- mapoly0034s0066
